Methionine and cysteine metabolism in Enterococcus faecalis ERR2221346
Subsystem of AGORA2 Enterococcus faecalis ERR2221346, a genome-scale metabolic model of Enterococcus faecalis ERR2221346, version 2.01. It holds 12 reactions and 14 genes.

reaction | equation | compartment | EC | gene rule | PMID
S-adenosylhomocysteine nucleosidase reversible | S-Adenosyl-L-homocysteine + Water <-> Adenine + S-Ribosyl-L-homocysteine | cytosol | 3.2.2.9 | ERR2221346.contigs.RAST.CDS.1515 and ERR2221346.contigs.RAST.CDS.1515 | -
S-ribosylhomocysteine cleavage enzyme | S-Ribosyl-L-homocysteine -> 4,5-dihydroxy-2,3-pentanedione + L-homocysteine | cytosol | 4.4.1.21 | ERR2221346.contigs.RAST.CDS.2369 | -
Cystathionine Beta-Synthase | L-homocysteine + L-serine -> L-cystathionine + Water | cytosol | 4.2.1.22 | ERR2221346.contigs.RAST.CDS.700 | -
Cystathionine G-Lyase | L-cystathionine + Water -> 2-Oxobutanoate + L-cysteine + Ammonium | cytosol | 4.4.1.1 | ERR2221346.contigs.RAST.CDS.699 | -
Cysteine Desulfhydrase | L-cysteine + Water -> Hydrogen sulfide + Ammonium + Pyruvate | cytosol | 4.4.1.1 | ERR2221346.contigs.RAST.CDS.699 or (ERR2221346.contigs.RAST.CDS.65 or ERR2221346.contigs.RAST.CDS.293) | -
cysteine synthase | O-Acetyl-L-serine + Hydrogen sulfide -> Acetate + L-cysteine + proton | cytosol | 2.5.1.47 | ERR2221346.contigs.RAST.CDS.1770 | -
cysteine synthase (Thiosulfate) | O-Acetyl-L-serine + Reduced thioredoxin + thiosulfate(2-) <-> Acetate + L-cysteine + proton + Sulfite + Oxidized thioredoxin | cytosol | 2.5.1.47 | ERR2221346.contigs.RAST.CDS.1770 | -
L-methionine-S-oxide reductase, reversible | L-Methionine Sulfoxide + Reduced thioredoxin <-> Water + L-methionine + Oxidized thioredoxin | cytosol | 1.8.4.13, 1.8.4.14 | ERR2221346.contigs.RAST.CDS.1863 | -
Methionine Adenosyltransferase | ATP + Water + L-methionine -> S-Adenosyl-L-methionine + hydrogenphosphate + Diphosphate | cytosol | 2.5.1.6 | ERR2221346.contigs.RAST.CDS.533 | -
cystathionine b-lyase | L-cystathionine + Water -> L-homocysteine + Ammonium + Pyruvate | cytosol | 4.4.1.8 | ERR2221346.contigs.RAST.CDS.293 or ERR2221346.contigs.RAST.CDS.65 | -
Serine acetyltransferase (EC 2.3.1.30) | Acetyl-CoA + L-serine -> O-Acetyl-L-serine + Coenzyme A | cytosol | 2.3.1.30 | ERR2221346.contigs.RAST.CDS.1056 | -
L-Serine Ammonia-Lyase Ec:4.3.1.17 | L-serine -> Ammonium + Pyruvate | cytosol | 4.3.1.17 | (ERR2221346.contigs.RAST.CDS.1100 or ERR2221346.contigs.RAST.CDS.423) and (ERR2221346.contigs.RAST.CDS.1101 or ERR2221346.contigs.RAST.CDS.422) | -

Genes: ERR2221346.contigs.RAST.CDS.1515, ERR2221346.contigs.RAST.CDS.699, ERR2221346.contigs.RAST.CDS.65, ERR2221346.contigs.RAST.CDS.293, ERR2221346.contigs.RAST.CDS.1770, ERR2221346.contigs.RAST.CDS.700, ERR2221346.contigs.RAST.CDS.533, ERR2221346.contigs.RAST.CDS.1863, ERR2221346.contigs.RAST.CDS.2369, ERR2221346.contigs.RAST.CDS.1056, ERR2221346.contigs.RAST.CDS.1100, ERR2221346.contigs.RAST.CDS.423, ERR2221346.contigs.RAST.CDS.1101, ERR2221346.contigs.RAST.CDS.422